Organism: Brevibacillus fortis. Proteins placed by automatic annotation (unreviewed entries).

Other members. Genes: C7R93_05080 (A0A2P7VJ68)

Pathway: dTDP-L-rhamnose biosynthesis (carbohydrate biosynthesis) in Brevibacillus fortis.
